Glycolate biosynthesis in Aquabacterium commune

Class: Organic acid metabolism. Proteins placed by automatic annotation (unreviewed entries).

Sub-pathway: glycolate from 2-phosphoglycolate
Step 1 of 1: phosphoglycolate phosphatase (EC 3.1.3.18). Genes: EV672_105223 (A0A4R6RBM5)
  2-phosphoglycolate + H2O = glycolate + phosphate [RHEA:14369]
